A KEGG organism pathway
Organism: Phyllostomus hastatus (greater spear-nosed bat) (Eukaryotes > Animals > Mammals > Chiroptera)
Projected from a reference pathway through KEGG orthologs, so not all of it need apply to this organism.

[Interactions and regulation (reference wiring, genes placed by orthology)]
- 123813409 [CD46]/123830179 [CD46] binds MSN.
- RIGI activates MAVS.
- MAVS activates TRAF3 and CHUK/IKBKB/IKBKG.
- TRAF3 activates the complex of IKBKE + TBK1.
- The complex of IKBKE + TBK1 activates IRF3 by phosphorylation.
- IRF3 induces expression of 123819865 [IFNA]/123819961 [IFNA]/123819962 [IFNA] and IFNB1/123820149 [IFNB].
- CHUK/IKBKB/IKBKG activates NFKBIB/NFKBIA.
- IFIH1 activates MAVS.
- NFKB1/RELA induces expression of 123819865 [IFNA]/123819961 [IFNA]/123819962 [IFNA] and IFNB1/123820149 [IFNB].
- TLR2/TLR4 activates MYD88.
- MYD88 activates IRAK1/IRAK4.
- IRAK1/IRAK4 activates TRAF6.
- TRAF6 activates the complex of MAP3K7 + TAB2.
- The complex of MAP3K7 + TAB2 activates CHUK/IKBKB/IKBKG by phosphorylation.
- The complex of MAP3K7 + TAB2 indirectly activates MAPK10/MAPK9/MAPK8.
- MAPK10/MAPK9/MAPK8 activates JUN/FOS.
- JUN/FOS induces expression of IL1A/IL1B, IL6 and IL12A/IL12B.
- TLR7/TLR9 activates MYD88.
- IRAK1/IRAK4 activates IRF7.
- IRF7 induces expression of 123819865 [IFNA]/123819961 [IFNA]/123819962 [IFNA] and IFNB1/123820149 [IFNB].
- IFNB1 group (IFNB1, 123819865 [IFNA], 123819961 [IFNA], 123819962 [IFNA], 123820149 [IFNB]) activates IFNAR1/IFNAR2.
- IFNAR1/IFNAR2 binds JAK1/TYK2.
- JAK1/TYK2 activates STAT1/STAT2 by phosphorylation.
- STAT1/STAT2 binds IRF9.
- IRF9 induces expression of OAS2 group (OAS2, OAS3, OAS1, 123806822 [OAS]), ADAR, MX2/MX1 and EIF2AK2.
- RACK1 binds IFNAR1/IFNAR2 and STAT1/STAT2.
- TNFAIP3 inhibits TRAF6.
- NFKB1/RELA induces expression of IL1A/IL1B, IL6 and IL12A/IL12B.
- EIF2AK2 phosphorylates EIF2S1.
- FASLG activates FAS.
- FAS activates FADD.
- FADD activates CASP8.
- CASP8 activates CASP3 and BID/123819053 [BID].
- BID/123819053 [BID] activates BAX and BAK1.
- RCHY1 inhibits TP53 by ubiquitination.
- TP73 induces expression of BBC3.
- TRADD activates FADD.
- BAD inhibits BCL2 and BCL2L1.
- BCL2 inhibits BAX and BAK1.
- 123811546 [CYC] group (123811546 [CYC], 123811721 [CYC], 123826264 [CYC], 123826376 [CYC]) activates CASP9.
- CASP9 activates CASP3.
- APAF1 activates CASP9.
- CDKN1B inhibits the complex of CCND1 group (CCND1, CCND2, CCND3, CCNE1, CCNE2) + CDK4/CDK6/CDK2.
- IL2 activates IL2RA/IL2RB/IL2RG.
- IL2RA/IL2RB/IL2RG binds JAK1/JAK3.
- JAK1/JAK3 activates STAT3/STAT5B/123817091 [STAT5A] by phosphorylation.
- CD28 indirectly activates PIK3R1 group (PIK3R1, PIK3R2, PIK3CA, PIK3CB, PIK3CD, 123832298 [PIK3R1_2_3]).
- PIK3R1 group activates Phosphatidylinositol-3,4,5-trisphosphate.
- Phosphatidylinositol-3,4,5-trisphosphate activates AKT1/AKT2/AKT3.
- AKT1/AKT2/AKT3 inhibits GSK3B by phosphorylation.
- CBLB inhibits PIK3R1 group by ubiquitination.
- SLAMF1 inhibits and represses expression of IL12A/IL12B.
- FCGR2B inhibits and represses expression of IL12A/IL12B.

[Genes]
- PIK3CA (123826750): phosphatidylinositol 4,5-bisphosphate 3-kinase catalytic subunit alpha isoform [K00922; EC 2.7.1.153]
- PIK3CB (123830565): phosphatidylinositol 4,5-bisphosphate 3-kinase catalytic subunit beta isoform isoform X1 [K00922; EC 2.7.1.153]
- PIK3CD (123831922): phosphatidylinositol 4,5-bisphosphate 3-kinase catalytic subunit delta isoform isoform X1 [K00922; EC 2.7.1.153]
- APAF1 (123810711): apoptotic protease-activating factor 1 isoform X1 [K02084]
- CDK4 (123812897): cyclin-dependent kinase 4 [K02089; EC 2.7.11.22]
- CDK6 (123811100): cyclin-dependent kinase 6 [K02091; EC 2.7.11.22]
- BAD (123829336): bcl2-associated agonist of cell death [K02158]
- BAX (123830279): apoptosis regulator BAX [K02159]
- BCL2 (123826047): apoptosis regulator Bcl-2 [K02161]
- CASP3 (123807416): caspase-3 [K02187; EC 3.4.22.56]
- CDK2 (123813020): cyclin-dependent kinase 2 isoform X1 [K02206; EC 2.7.11.22]
- FADD (123829338): FAS-associated death domain protein [K02373]
- NFKB1 (123806785): nuclear factor NF-kappa-B p105 subunit isoform X1 [K02580]
- NFKBIB (123823806): NF-kappa-B inhibitor beta [K02581]
- PIK3R1 (123824527): phosphatidylinositol 3-kinase regulatory subunit alpha isoform X1 [K02649]
- PIK3R2 (123828291): phosphatidylinositol 3-kinase regulatory subunit beta [K02649]
- 123832298: phosphatidylinositol 3-kinase regulatory subunit gamma isoform X1 [K02649]
- GSK3B (123827255): glycogen synthase kinase-3 beta isoform X1 [K03083; EC 2.7.11.26]
- CSNK2A2 (123805722): casein kinase II subunit alpha' [K03097; EC 2.7.11.1]
- CSNK2A1 (123814757): casein kinase II subunit alpha [K03097; EC 2.7.11.1]
- CSNK2B (123810368): casein kinase II subunit beta [K03115]
- TRADD (123806080): tumor necrosis factor receptor type 1-associated DEATH domain protein [K03171]
- TRAF3 (123808159): TNF receptor-associated factor 3 isoform X1 [K03174]
- TRAF6 (123809979): TNF receptor-associated factor 6 [K03175; EC 2.3.2.27]
- EIF2S1 (123808178): eukaryotic translation initiation factor 2 subunit 1 [K03237]
- EIF3H (123833319): translation initiation factor 3 subunit H [K03247]
- 123810362: heat shock 70 kDa protein 1 [K03283]
- 123810504: heat shock 70 kDa protein 1-like [K03283]
- HSPA8 (123832579): heat shock cognate 71 kDa protein [K03283]
- 123813409: membrane cofactor protein-like [K04007]
- 123830179: membrane cofactor protein-like [K04007]
- FOS (123808226): proto-oncogene c-Fos [K04379]
- IL1A (123811865): interleukin-1 alpha [K04383]
- FASLG (123818449): tumor necrosis factor ligand superfamily member 6 [K04389]
- FAS (123829139): tumor necrosis factor receptor superfamily member 6 [K04390]
- CASP8 (123824482): caspase-8 isoform X1 [K04398; EC 3.4.22.61]
- CASP9 (123832288): caspase-9 isoform X1 [K04399; EC 3.4.22.62]
- TAB2 (123821688): TGF-beta-activated kinase 1 and MAP3K7-binding protein 2 isoform X1 [K04404]
- MAP3K7 (123821751): mitogen-activated protein kinase kinase kinase 7 isoform X1 [K04427; EC 2.7.11.25]
- MAPK10 (123806902): mitogen-activated protein kinase 10 isoform X1 [K04440; EC 2.7.11.24]
- MAPK9 (123807193): mitogen-activated protein kinase 9 isoform X1 [K04440; EC 2.7.11.24]
- MAPK8 (123820887): mitogen-activated protein kinase 8 isoform X1 [K04440; EC 2.7.11.24]
- JUN (123831409): transcription factor AP-1 [K04448]
- TP53 (123809443): cellular tumor antigen p53 [K04451]
- AKT1 (123808608): RAC-alpha serine/threonine-protein kinase [K04456; EC 2.7.11.1]
- AKT2 (123823743): RAC-beta serine/threonine-protein kinase [K04456; EC 2.7.11.1]
- AKT3 (123832297): RAC-gamma serine/threonine-protein kinase [K04456; EC 2.7.11.1]
- CHUK (123828668): inhibitor of nuclear factor kappa-B kinase subunit alpha isoform X1 [K04467; EC 2.7.11.10]
- CCND1 (123829562): G1/S-specific cyclin-D1 [K04503]
- IL1B (123811854): interleukin-1 beta [K04519]
- BCL2L1 (123814855): bcl-2-like protein 1 isoform X1 [K04570]
- STAT3 (123816770): signal transducer and activator of transcription 3 isoform X1 [K04692]
- IRF9 (123820408): interferon regulatory factor 9 isoform X1 [K04693]
- BID (123818775): BH3-interacting domain death agonist isoform X1 [K04726]
- 123819053: BH3 interacting domain death agonist [K04726]
- MYD88 (123830839): myeloid differentiation primary response protein MyD88 isoform X1 [K04729]
- IRAK1 (123823090): interleukin-1 receptor-associated kinase 1 isoform X1 [K04730; EC 2.7.11.1]
- IRAK4 (123812800): interleukin-1 receptor-associated kinase 4 isoform X1 [K04733; EC 2.7.11.1]
- NFKBIA (123825207): NF-kappa-B inhibitor alpha [K04734]
- RELA (123829518): transcription factor p65 [K04735]
- IL2RA (123831329): interleukin-2 receptor subunit alpha isoform X1 [K05068]
- IL2RB (123816246): interleukin-2 receptor subunit beta [K05069]
- IL2RG (123824325): cytokine receptor common subunit gamma isoform X1 [K05070]
- IFNAR1 (123828062): interferon alpha/beta receptor 1 isoform X1 [K05130]
- IFNAR2 (123827993): interferon alpha/beta receptor 2 isoform X1 [K05131]
- TLR7 (123830141): toll-like receptor 7 [K05404]
- IL6 (123811876): interleukin-6 isoform X1 [K05405]
- IL12A (123827188): interleukin-12 subunit alpha [K05406]
- TBK1 (123812878): serine/threonine-protein kinase TBK1 isoform X1 [K05410; EC 2.7.11.10]
- IRF3 (123830327): interferon regulatory factor 3 [K05411]
- 123819865: interferon alpha [K05414]
- 123819961: interferon alpha [K05414]
- 123819962: interferon alpha [K05414]
- 123820149: interferon beta [K05415]
- IFNB1 (123820232): interferon beta [K05415]
- IL12B (123811597): interleukin-12 subunit beta [K05425]
- IL2 (123814106): interleukin-2 [K05429]
- MSN (123824296): moesin [K05763]
- CD3D (123819998): T-cell surface glycoprotein CD3 delta chain isoform X1 [K06450]
- CD3E (123818673): T-cell surface glycoprotein CD3 epsilon chain [K06451]
- CD3G (123818852): T-cell surface glycoprotein CD3 gamma chain [K06452]
- CD28 (123828916): T-cell-specific surface glycoprotein CD28 isoform X1 [K06470]
- SLAMF1 (123820620): signaling lymphocytic activation molecule family member 1 [K06536]
- 123826568: CD209 antigen-like protein 2 isoform X1 [K06563]
- CDKN1B (123812935): cyclin-dependent kinase inhibitor 1B [K06624]
- CCNE1 (123805874): G1/S-specific cyclin-E1 [K06626]
- CCNE2 (123833091): G1/S-specific cyclin-E2 isoform X1 [K06626]
- IKBKB (123807522): inhibitor of nuclear factor kappa-B kinase subunit beta isoform X1 [K07209; EC 2.7.11.10]
- IKBKG (123823081): NF-kappa-B essential modulator isoform X1 [K07210]
- IKBKE (123820660): inhibitor of nuclear factor kappa-B kinase subunit epsilon isoform X1 [K07211; EC 2.7.11.10]
- RAB9A (123830074): ras-related protein Rab-9A [K07899]
- RAB9B (123805117): ras-related protein Rab-9B [K07900]
- 123811546: cytochrome c [K08738]
- 123811721: cytochrome c [K08738]
- 123826264: cytochrome c [K08738]
- 123826376: cytochrome c [K08738]
- IRF7 (123807315): interferon regulatory factor 7 [K09447]
- BBC3 (123823020): bcl-2-binding component 3 [K10132]
- RCHY1 (123831147): RING finger and CHY zinc finger domain-containing protein 1 [K10144; EC 2.3.2.27]
- TP73 (123831680): tumor protein p73 [K10148]
- CCND2 (123813418): G1/S-specific cyclin-D2 [K10151]
- CCND3 (123821479): G1/S-specific cyclin-D3 isoform X1 [K10152]
- TLR2 (123813727): toll-like receptor 2 [K10159]
- TLR4 (123820226): toll-like receptor 4 [K10160]
- TLR9 (123830732): toll-like receptor 9 [K10161]
- 123816833: T cell receptor alpha chain V region [K10784]
- JAK1 (123816436): tyrosine-protein kinase JAK1 [K11217; EC 2.7.10.2]
- JAK3 (123828481): tyrosine-protein kinase JAK3 [K11218; EC 2.7.10.2]
- TYK2 (123828369): non-receptor tyrosine-protein kinase TYK2 [K11219; EC 2.7.10.2]
- STAT1 (123816523): signal transducer and activator of transcription 1-alpha/beta isoform X1 [K11220]
- STAT2 (123812791): signal transducer and activator of transcription 2 [K11221]
- 123817091: LOW QUALITY PROTEIN: signal transducer and activator of transcription 5A-like [K11223]
- STAT5B (123816875): signal transducer and activator of transcription 5B isoform X1 [K11224]
- TNFAIP3 (123822086): tumor necrosis factor, alpha-induced protein 3 [K11859; EC 3.4.19.12]
- FCGR2B (123818559): low affinity immunoglobulin gamma Fc region receptor II-b isoform X1 [K12560]
- RIGI (123819737): antiviral innate immune response receptor RIG-I isoform X1 [K12646; EC 5.6.2.6]
- IFIH1 (123813652): interferon-induced helicase C domain-containing protein 1 isoform X1 [K12647; EC 5.6.2.6]
- MAVS (123814801): mitochondrial antiviral-signaling protein [K12648]
- ADAR (123804313): double-stranded RNA-specific adenosine deaminase isoform X1 [K12968; EC 3.5.4.37]
- BAK1 (123816219): bcl-2 homologous antagonist/killer [K14021]
- 123806822: 2'-5'-oligoadenylate synthetase [K14216; EC 2.7.7.84]
- OAS2 (123821766): 2'-5'-oligoadenylate synthetase [K14216; EC 2.7.7.84]
- OAS3 (123823259): 2'-5'-oligoadenylate synthetase [K14216; EC 2.7.7.84]
- OAS1 (123823303): 2'-5'-oligoadenylate synthetase [K14216; EC 2.7.7.84]
- RACK1 (123811265): guanine nucleotide-binding protein subunit beta-2-like 1 protein [K14753]
- MX2 (123827974): interferon-induced GTP-binding protein Mx [K14754]
- MX1 (123827995): interferon-induced GTP-binding protein Mx [K14754]
- EIF2AK2 (123811472): interferon-induced, double-stranded RNA-activated protein kinase [K16195; EC 2.7.11.1]
- CBLB (123827009): E3 ubiquitin-protein ligase CBL-B isoform X1 [K22517; EC 2.3.2.27]

This pathway is Measles - Phyllostomus hastatus (greater spear-nosed bat).
KEGG pathway phas05162
Class: Human Diseases > Infectious disease: viral

Measles virus (MV) is highly contagious virus that leads infant death worldwide. Humans are the unique natural reservoir for this virus. MV infection is characterized by virus-induced immune suppression that can lead to increased susceptibility to secondary bacterial and viral infections. The P, V and C proteins act as virulence factors to suppress innate immune response in host by inhibiting signaling for both type I IFN induction and JAK/STAT-mediated interferon-stimulated gene (ISG) induction. Moreover,  H protein expressed on viral particles and binding to SLAM or CD46,  as well as N protein liberated from infected cells and interacting with Fc-gamma R, causes an inhibition of IL-12 synthesis in dendritic cells. IL-12 is a key cytokine inducing cellular immune responses to protect host from the harm caused by pathogenic infections.
